Organism: Oryza sativa Kitaake
Source: MapMan bin assignment (PLAZA 5.0)

Genes assigned to this bin (3):
- OsKitaake10g131400
- OsKitaake05g037200
- OsKitaake02g071700

MapMan bin: Protein modification > phosphorylation > protein serine/threonine phosphatase superfamily > PPP Fe-Zn-dependent phosphatase families > PP2A-class  phosphatase complexes > regulatory component B2
Identifier: 18.4.25.1.2.4
Parent bin: Protein modification > phosphorylation > protein serine/threonine phosphatase superfamily > PPP Fe-Zn-dependent phosphatase families > PP2A-class  phosphatase complexes
